[NiFe] hydrogenase maturation in Streptomyces antioxidans

Class: Protein modification. Proteins placed by automatic annotation (unreviewed entries).

Member. Genes: VT50_0210560 (A0A1V4D838)
  C-terminal L-cysteinyl-[HypE protein] + carbamoyl phosphate + ATP + H2O = C-terminal S-carboxamide-L-cysteinyl-[HypE protein] + AMP + phosphate + diphosphate + H(+) [RHEA:55636]
